# Kalax.0268s0017 targets

Organism: Kalanchoe marnieriana
Source: PlantRegMap
Method: promoter scan with the factor's binding motif, no further support

Genes with the motif in their promoter (575):
Kalax.0881s0011, Kalax.0648s0005, Kalax.0032s0089, Kalax.0085s0078, Kalax.0162s0101, Kalax.0061s0109, Kalax.0108s0064, Kalax.0942s0002, Kalax.0674s0020, Kalax.0180s0053, Kalax.0821s0021, Kalax.0178s0084, Kalax.0415s0019, Kalax.0033s0106, Kalax.0061s0049, Kalax.0225s0065, Kalax.0248s0006, Kalax.0042s0141, Kalax.0029s0119, Kalax.0037s0065, Kalax.0946s0016, Kalax.0515s0029, Kalax.0218s0055, Kalax.0141s0081, Kalax.0007s0005,
Kalax.0496s0031, Kalax.0351s0056, Kalax.0109s0103, Kalax.1081s0014, Kalax.0001s0044, Kalax.0026s0119, Kalax.0043s0018, Kalax.0002s0049, Kalax.0258s0052, Kalax.0009s0145, Kalax.0004s0126, Kalax.0115s0032, Kalax.0372s0024, Kalax.0092s0074, Kalax.0695s0016, Kalax.0948s0002, Kalax.0271s0029, Kalax.0103s0038, Kalax.0929s0002, Kalax.0141s0042, Kalax.0810s0018, Kalax.0020s0052, Kalax.0162s0009, Kalax.0541s0039, Kalax.0050s0053,
Kalax.0155s0060, Kalax.0107s0093, Kalax.0050s0047, Kalax.0006s0215, Kalax.0492s0006, Kalax.0022s0118, Kalax.0270s0002, Kalax.0111s0071, Kalax.0028s0074, Kalax.0322s0009, Kalax.0691s0002, Kalax.0136s0084, Kalax.0385s0019, Kalax.0147s0047, Kalax.1065s0001, Kalax.0147s0054, Kalax.0166s0035, Kalax.0241s0056, Kalax.0060s0102, Kalax.0010s0092, Kalax.0145s0013, Kalax.0150s0039, Kalax.0397s0023, Kalax.0377s0060, Kalax.1162s0013,
Kalax.0428s0027, Kalax.0493s0039, Kalax.0068s0027, Kalax.0161s0049, Kalax.0341s0056, Kalax.0001s0002, Kalax.0844s0015, Kalax.0005s0138, Kalax.0581s0022, Kalax.0977s0005, Kalax.0052s0061, Kalax.0266s0039, Kalax.0181s0013, Kalax.0424s0012, Kalax.1624s0003, Kalax.0463s0005, Kalax.0458s0017, Kalax.0575s0007, Kalax.0267s0030, Kalax.0093s0072, Kalax.0533s0012, Kalax.1041s0015, Kalax.0003s0243, Kalax.0063s0065, Kalax.0406s0011,
Kalax.0016s0149, Kalax.0297s0010, Kalax.0370s0023, Kalax.0012s0116, Kalax.0009s0098, Kalax.0010s0113, Kalax.0234s0010, Kalax.0031s0148, Kalax.0324s0027, Kalax.0061s0042, Kalax.0278s0031, Kalax.0001s0132, Kalax.0680s0016, Kalax.0108s0004, Kalax.0253s0061, Kalax.1080s0003, Kalax.0227s0010, Kalax.0114s0034, Kalax.0496s0001, Kalax.0302s0037, Kalax.0921s0010, Kalax.0660s0012, Kalax.0556s0024, Kalax.0190s0045, Kalax.0764s0011,
Kalax.0229s0016, Kalax.0351s0047, Kalax.0321s0027, Kalax.0093s0039, Kalax.0260s0036, Kalax.0371s0051, Kalax.0128s0083, Kalax.0531s0001, Kalax.0136s0094, Kalax.0225s0012, Kalax.0009s0072, Kalax.0095s0056, Kalax.0928s0018, Kalax.0042s0135, Kalax.0709s0022, Kalax.0280s0005, Kalax.0101s0028, Kalax.1389s0006, Kalax.0010s0143, Kalax.0315s0023, Kalax.0066s0085, Kalax.0217s0037, Kalax.0084s0037, Kalax.0008s0063, Kalax.0725s0008,
Kalax.0004s0047, Kalax.0260s0042, Kalax.0108s0007, Kalax.0003s0264, Kalax.0946s0015, Kalax.0001s0114, Kalax.0322s0043, Kalax.0013s0100, Kalax.0032s0012, Kalax.1055s0006, Kalax.0098s0058, Kalax.0479s0007, Kalax.0076s0008, Kalax.0258s0021, Kalax.0685s0019, Kalax.0495s0009, Kalax.0136s0056, Kalax.0038s0043, Kalax.0061s0121, Kalax.0029s0007, Kalax.0710s0006, Kalax.0008s0087, Kalax.0051s0100, Kalax.0081s0010, Kalax.0476s0034,
Kalax.0329s0054, Kalax.0154s0049, Kalax.0071s0077, Kalax.0413s0018, Kalax.0108s0051, Kalax.0483s0029, Kalax.0086s0086, Kalax.0649s0007, Kalax.0813s0007, Kalax.0168s0082, Kalax.0267s0070, Kalax.1588s0002, Kalax.1758s0002, Kalax.0588s0008, Kalax.1052s0001, Kalax.0011s0117, Kalax.0200s0036, Kalax.0241s0045, Kalax.0055s0067, Kalax.0002s0098, Kalax.1187s0001, Kalax.0165s0010, Kalax.0009s0021, Kalax.0288s0025, Kalax.0282s0003,
Kalax.0002s0191, Kalax.0196s0040, Kalax.0042s0078, Kalax.0026s0191, Kalax.0006s0226, Kalax.0554s0012, Kalax.0010s0267, Kalax.0017s0225, Kalax.0326s0003, Kalax.0036s0147, Kalax.0004s0115, Kalax.0063s0010, Kalax.0042s0018, Kalax.0325s0017, Kalax.0077s0003, Kalax.0118s0050, Kalax.0264s0004, Kalax.0104s0022, Kalax.0198s0039, Kalax.0767s0012, Kalax.1133s0008, Kalax.0295s0031, Kalax.0781s0009, Kalax.0004s0048, Kalax.0949s0016,
Kalax.0144s0011, Kalax.0275s0009, Kalax.0176s0010, Kalax.0277s0005, Kalax.0783s0019, Kalax.0055s0132, Kalax.0014s0106, Kalax.0410s0037, Kalax.0354s0029, Kalax.0332s0034, Kalax.0867s0007, Kalax.0135s0009, Kalax.0366s0034, Kalax.0056s0024, Kalax.0143s0009, Kalax.0605s0013, Kalax.0661s0014, Kalax.0140s0005, Kalax.0071s0078, Kalax.0395s0013, Kalax.0110s0080, Kalax.0652s0019, Kalax.0646s0020, Kalax.0060s0118, Kalax.0490s0012,
Kalax.0023s0112, Kalax.0258s0020, Kalax.0408s0042, Kalax.0437s0004, Kalax.0147s0019, Kalax.0285s0045, Kalax.0089s0073, Kalax.0036s0050, Kalax.1656s0002, Kalax.0333s0028, Kalax.0122s0030, Kalax.0033s0116, Kalax.0021s0092, Kalax.0608s0025, Kalax.0143s0070, Kalax.0348s0025, Kalax.0166s0012, Kalax.0631s0002, Kalax.0263s0043, Kalax.0056s0096, Kalax.0118s0043, Kalax.0029s0076, Kalax.0410s0028, Kalax.0179s0014, Kalax.1537s0002,
Kalax.0549s0010, Kalax.0019s0161, Kalax.1497s0006, Kalax.0335s0037, Kalax.0447s0016, Kalax.0084s0034, Kalax.0610s0005, Kalax.1073s0004, Kalax.0083s0004, Kalax.0503s0008, Kalax.0568s0014, Kalax.0265s0016, Kalax.0711s0017, Kalax.0011s0071, Kalax.0411s0007, Kalax.0785s0007, Kalax.0201s0005, Kalax.0003s0241, Kalax.0004s0305, Kalax.0023s0100, Kalax.0100s0035, Kalax.0205s0027, Kalax.0205s0001, Kalax.0141s0030, Kalax.0292s0038,
Kalax.0031s0084, Kalax.0091s0035, Kalax.0136s0053, Kalax.1729s0002, Kalax.0538s0003, Kalax.0340s0021, Kalax.0014s0036, Kalax.0214s0031, Kalax.0990s0002, Kalax.0231s0037, Kalax.0460s0030, Kalax.0284s0021, Kalax.0506s0017, Kalax.0132s0048, Kalax.0224s0031, Kalax.0259s0034, Kalax.0013s0064, Kalax.0112s0028, Kalax.0179s0021, Kalax.0285s0006, Kalax.0089s0030, Kalax.0135s0049, Kalax.0320s0046, Kalax.0361s0018, Kalax.0005s0230,
Kalax.0826s0012, Kalax.0420s0045, Kalax.0572s0021, Kalax.0648s0015, Kalax.0297s0044, Kalax.0490s0013, Kalax.0002s0012, Kalax.0011s0069, Kalax.0153s0006, Kalax.0438s0016, Kalax.0535s0014, Kalax.2219s0001, Kalax.0115s0094, Kalax.0526s0010, Kalax.0269s0019, Kalax.0603s0021, Kalax.0060s0066, Kalax.0641s0005, Kalax.1113s0008, Kalax.0458s0012, Kalax.0012s0096, Kalax.0017s0186, Kalax.0202s0014, Kalax.1986s0001, Kalax.0045s0154,
Kalax.0550s0026, Kalax.0025s0007, Kalax.1034s0005, Kalax.0031s0019, Kalax.0725s0009, Kalax.0165s0032, Kalax.0007s0053, Kalax.0280s0014, Kalax.0251s0022, Kalax.0112s0096, Kalax.0381s0029, Kalax.0093s0057, Kalax.0049s0037, Kalax.0949s0017, Kalax.0011s0120, Kalax.0180s0063, Kalax.1196s0003, Kalax.0097s0046, Kalax.0301s0030, Kalax.0049s0061, Kalax.0005s0110, Kalax.0181s0052, Kalax.0674s0015, Kalax.0220s0044, Kalax.0120s0058,
Kalax.0448s0033, Kalax.0312s0011, Kalax.0290s0025, Kalax.0913s0006, Kalax.1088s0009, Kalax.0009s0024, Kalax.0481s0010, Kalax.0132s0049, Kalax.0415s0032, Kalax.0146s0023, Kalax.0010s0117, Kalax.0238s0055, Kalax.0186s0026, Kalax.0146s0025, Kalax.0140s0091, Kalax.0042s0059, Kalax.0111s0070, Kalax.0258s0049, Kalax.0094s0016, Kalax.0357s0019, Kalax.0119s0029, Kalax.0011s0112, Kalax.0009s0093, Kalax.0250s0026, Kalax.0043s0032,
Kalax.0235s0019, Kalax.0928s0001, Kalax.0008s0115, Kalax.0080s0003, Kalax.0052s0031, Kalax.0388s0032, Kalax.0008s0030, Kalax.2894s0001, Kalax.0863s0014, Kalax.0196s0039, Kalax.0875s0006, Kalax.0455s0010, Kalax.0927s0002, Kalax.0078s0002, Kalax.0165s0015, Kalax.1056s0005, Kalax.0009s0252, Kalax.0890s0004, Kalax.1607s0003, Kalax.0147s0020, Kalax.0164s0042, Kalax.0796s0010, Kalax.0072s0042, Kalax.1031s0008, Kalax.0294s0038,
Kalax.0785s0001, Kalax.1210s0008, Kalax.0074s0053, Kalax.0701s0009, Kalax.0075s0051, Kalax.0232s0051, Kalax.0116s0038, Kalax.1632s0004, Kalax.0904s0018, Kalax.0549s0031, Kalax.0055s0081, Kalax.0484s0018, Kalax.1282s0002, Kalax.0255s0018, Kalax.0798s0012, Kalax.0283s0018, Kalax.0256s0042, Kalax.0545s0002, Kalax.0523s0007, Kalax.0372s0029, Kalax.0164s0045, Kalax.0061s0031, Kalax.0033s0004, Kalax.0005s0133, Kalax.0928s0005,
Kalax.0641s0002, Kalax.0020s0123, Kalax.0095s0037, Kalax.0533s0013, Kalax.0485s0008, Kalax.0069s0088, Kalax.0062s0106, Kalax.0173s0055, Kalax.0030s0079, Kalax.0267s0069, Kalax.0095s0090, Kalax.0492s0046, Kalax.0801s0009, Kalax.0291s0027, Kalax.0004s0254, Kalax.0668s0004, Kalax.0100s0034, Kalax.0156s0061, Kalax.0807s0016, Kalax.0087s0080, Kalax.0654s0016, Kalax.0092s0011, Kalax.0447s0021, Kalax.0258s0048, Kalax.0074s0012,
Kalax.0054s0017, Kalax.0028s0001, Kalax.0102s0033, Kalax.0053s0056, Kalax.0325s0016, Kalax.0004s0255, Kalax.0446s0012, Kalax.0112s0029, Kalax.0246s0002, Kalax.0045s0019, Kalax.0055s0037, Kalax.0385s0011, Kalax.0747s0013, Kalax.0732s0009, Kalax.1100s0003, Kalax.0067s0093, Kalax.0127s0044, Kalax.0991s0002, Kalax.0275s0007, Kalax.0002s0011, Kalax.0383s0032, Kalax.0013s0023, Kalax.0249s0022, Kalax.1209s0003, Kalax.0056s0025,
Kalax.0516s0021, Kalax.0038s0114, Kalax.0023s0133, Kalax.0114s0054, Kalax.0031s0097, Kalax.0229s0035, Kalax.0039s0121, Kalax.0076s0033, Kalax.0320s0013, Kalax.0190s0038, Kalax.0136s0048, Kalax.0028s0204, Kalax.0056s0019, Kalax.0067s0052, Kalax.0317s0022, Kalax.0886s0003, Kalax.0942s0008, Kalax.1217s0011, Kalax.0016s0207, Kalax.0008s0116, Kalax.0325s0015, Kalax.0293s0009, Kalax.0162s0091, Kalax.0499s0019, Kalax.1293s0004,
Kalax.0731s0002, Kalax.0152s0065, Kalax.0497s0004, Kalax.0832s0011, Kalax.0421s0015, Kalax.0017s0224, Kalax.0870s0011, Kalax.0173s0021, Kalax.0112s0072, Kalax.0196s0016, Kalax.0169s0030, Kalax.0034s0084, Kalax.0329s0037, Kalax.0495s0010, Kalax.0130s0013, Kalax.0338s0006, Kalax.0296s0011, Kalax.0216s0008, Kalax.0016s0189, Kalax.0024s0054, Kalax.0010s0093, Kalax.0005s0288, Kalax.0263s0040, Kalax.0901s0008, Kalax.0072s0036,
Kalax.0051s0049, Kalax.0262s0002, Kalax.0560s0022, Kalax.0230s0014, Kalax.0132s0077, Kalax.0427s0015, Kalax.0497s0027, Kalax.0249s0018, Kalax.0091s0078, Kalax.0579s0005, Kalax.0399s0035, Kalax.0145s0016, Kalax.0329s0050, Kalax.0141s0053, Kalax.0691s0012, Kalax.0003s0027, Kalax.0644s0027, Kalax.0063s0110, Kalax.0218s0010, Kalax.0309s0034, Kalax.0379s0006, Kalax.0249s0031, Kalax.0263s0035, Kalax.1083s0011, Kalax.0008s0033
